EMBL GEMs Brevibacillus choshinensis DSM 8552: Lipids
Organism: Brevibacillus choshinensis DSM 8552
7 reactions and 9 genes.
The model file names no subsystems; reactions are grouped by the subsystem or pathway that their identifiers have in BiGG, VMH, KEGG or MetaCyc, so a group may be only a fragment of its pathway.

1. Acetyl CoA C acyltransferase  decanoyl CoA, EC 2.3.1.16
   Acetyl-CoA + Decanoyl CoA ⇌ 3-Oxododecanoyl-CoA + CoA  (cytosol)
   Genes: WP_055745284.1

2. Acetyl CoA C acyltransferase  dodecanoyl CoA
   Acetyl-CoA + Dodecanoyl CoA n C120CoA ⇌ 3-Oxotetradecanoyl-CoA + CoA  (cytosol)
   Genes: WP_055745284.1

3. Acyl CoA dehydrogenase  2 methylbutnoyl CoA, EC 1.3.99.2
   O2 + 2 2-Methylbutanoyl-CoA → 2 H2O + 2 Trans-2-Methylbut-2-enoyl-CoA  (cytosol)
   Genes: WP_055743281.1 or WP_055745064.1 or WP_055745283.1

4. Acyl CoA dehydrogenase  decanoyl CoA, EC 1.1.1, 1.3.99.3
   NAD+ + Decanoyl CoA ⇌ Trans-Dec-2-enoyl-CoA + H+ + NADH  (cytosol)
   Genes: WP_055745724.1 or WP_055745725.1

5. Acyl CoA dehydrogenase  dodecanoyl CoA
   NAD+ + Dodecanoyl CoA n C120CoA ⇌ H+ + NADH + Trans Dodec 2 enoyl CoA  (cytosol)
   Genes: WP_055745724.1 or WP_055745725.1

6. 3 hydroxyacyl CoA dehydrogenase
   NAD+ + 3-Hydroxy-2-methylpropanoate → H+ + NADH + S Methylmalonate semialdehyde  (cytosol)
   Genes: WP_055745285.1

7. B-ketoacyl synthetase (n-C14:0), EC 2.3.1.41
   Acetyl-CoA + 17 H+ + 6 Malonyl-CoA + 12 NADPH → 6 CO2 + 7 CoA + 5 H2O + 12 NADP+ + Tetradecanoate (n-C14:0)  (cytosol)
   Genes: WP_055746928.1 and WP_055747844.1